Isopentenyl diphosphate biosynthesis via DXP pathway in Candidatus Kinetoplastidibacterium stringomonadis TCC290E

Class: Isoprenoid biosynthesis. Proteins placed by automatic annotation (unreviewed entries).

Sub-pathway: isopentenyl diphosphate from 1-deoxy-D-xylulose 5-phosphate
Step 1 of 6: 1-deoxy-D-xylulose-5-phosphate reductoisomerase (EC 1.1.1.267). Genes: dxr (CONE_0557, M1M8J5)
  2-C-methyl-D-erythritol 4-phosphate + NADP(+) = 1-deoxy-D-xylulose 5-phosphate + NADPH + H(+) [RHEA:13717]
Step 2 of 6: 2-C-methyl-D-erythritol 4-phosphate cytidylyltransferase (EC 2.7.7.60). Genes: ispD (CONE_0743, M1L7A1)
  2-C-methyl-D-erythritol 4-phosphate + CTP + H(+) = 4-CDP-2-C-methyl-D-erythritol + diphosphate [RHEA:13429]
Step 3 of 6: 4-(cytidine 5'-diphospho)-2-C-methyl-D-erythritol kinase (EC 2.7.1.148). Genes: ispE (CONE_0311, M1LRC2)
  4-CDP-2-C-methyl-D-erythritol + ATP = 4-CDP-2-C-methyl-D-erythritol 2-phosphate + ADP + H(+) [RHEA:18437]
Step 4 of 6: 2-C-methyl-D-erythritol 2,4-cyclodiphosphate synthase (EC 4.6.1.12). Genes: ispF (CONE_0742, M1LSE9)
  4-CDP-2-C-methyl-D-erythritol 2-phosphate = 2-C-methyl-D-erythritol 2,4-cyclic diphosphate + CMP [RHEA:23864]
Step 5 of 6: (E)-4-hydroxy-3-methylbut-2-enyl-diphosphate synthase (flavodoxin) (EC 1.17.7.3). Genes: ispG (CONE_0627, M1LZ25)
  (2E)-4-hydroxy-3-methylbut-2-enyl diphosphate + oxidized [flavodoxin] + H2O + 2 H(+) = 2-C-methyl-D-erythritol 2,4-cyclic diphosphate + reduced [flavodoxin] [RHEA:43604]
Step 6 of 6: 4-hydroxy-3-methylbut-2-enyl diphosphate reductase (EC 1.17.7.4). Genes: ispH (CONE_0650, M1M8U0)
  dimethylallyl diphosphate + 2 oxidized [2Fe-2S]-[ferredoxin] + H2O = (2E)-4-hydroxy-3-methylbut-2-enyl diphosphate + 2 reduced [2Fe-2S]-[ferredoxin] + 2 H(+) [RHEA:24825]
  isopentenyl diphosphate + 2 oxidized [2Fe-2S]-[ferredoxin] + H2O = (2E)-4-hydroxy-3-methylbut-2-enyl diphosphate + 2 reduced [2Fe-2S]-[ferredoxin] + 2 H(+) [RHEA:24488]
